D-ribose degradation in Allorhizobium ampelinum S4

Class: Carbohydrate metabolism. Proteins placed by automatic annotation (unreviewed entries).

Sub-pathway: D-ribose 5-phosphate from beta-D-ribopyranose
Step 2 of 2: ribokinase (EC 2.7.1.15). Genes: rbsK (Avi_0465, B9JZL4), rbsK (Avi_7361, B9K576), rbsK (Avi_7479, B9K5G4)
  D-ribose + ATP = D-ribose 5-phosphate + ADP + H(+) [RHEA:13697]
